RNA processing > pre-mRNA splicing > U2-type-intron-specific major spliceosome > U2 small nuclear ribonucleoprotein particle (snRNP) > pre-mRNA splicing factor (SFPS/DRT111)
Chara braunii, MapMan bin assignment (PLAZA 5.0)

Identifier: 16.2.1.2.8
Parent bin: RNA processing > pre-mRNA splicing > U2-type-intron-specific major spliceosome > U2 small nuclear ribonucleoprotein particle (snRNP)

Genes assigned to this bin (2):
- CBR_g23080
- CBR_g29718
